A KEGG organism pathway
Organism: Tyto alba (Barn owl) (Eukaryotes > Animals > Birds > Strigiformes)
Genes are placed on KEGG's reference pathway by orthology. The organism may not use every step.

Reaction sequence 1:
Step 1: Tetrahydrofolate <=> 5,10-Methylenetetrahydrofolate. 5,10-Methylenetetrahydrofolate + Glycine + H2O <=> Tetrahydrofolate + L-Serine (R00945, EC 2.1.2.1). Catalysed by glycine hydroxymethyltransferase: SHMT1 (104365917), SHMT2 (116962812).
Step 2: 5,10-Methylenetetrahydrofolate <=> 5,10-Methenyltetrahydrofolate. 5,10-Methylenetetrahydrofolate + NADP+ <=> 5,10-Methenyltetrahydrofolate + NADPH (R01220, EC 1.5.1.5). Catalysed by methylenetetrahydrofolate dehydrogenase (NADP+) / methenyltetrahydrofolate cyclohydrolase / formyltetrahydrofolate synthetase: MTHFD1 (104355634). Alternatively: 5,10-Methylenetetrahydrofolate + NAD+ <=> 5,10-Methenyltetrahydrofolate + NADH (R01218, EC 1.5.1.15). Catalysed by methylenetetrahydrofolate dehydrogenase(NAD+) / 5,10-methenyltetrahydrofolate cyclohydrolase: MTHFD2 (104358962), MTHFD2L (104361426).
Step 3: 5,10-Methenyltetrahydrofolate <=> 10-Formyltetrahydrofolate. 5,10-Methenyltetrahydrofolate + H2O <=> 10-Formyltetrahydrofolate + H+ (R01655, EC 3.5.4.9). Catalysed by methylenetetrahydrofolate dehydrogenase (NADP+) / methenyltetrahydrofolate cyclohydrolase / formyltetrahydrofolate synthetase: MTHFD1; methylenetetrahydrofolate dehydrogenase(NAD+) / 5,10-methenyltetrahydrofolate cyclohydrolase: MTHFD2, MTHFD2L.
Step 4: 10-Formyltetrahydrofolate <=> Tetrahydrofolate. Tetrahydrofolate + Formate + ATP <=> ADP + Orthophosphate + 10-Formyltetrahydrofolate (R00943, EC 6.3.4.3). Catalysed by methylenetetrahydrofolate dehydrogenase (NADP+) / methenyltetrahydrofolate cyclohydrolase / formyltetrahydrofolate synthetase: MTHFD1; monofunctional C1-tetrahydrofolate synthase, mitochondrial: MTHFD1L (104367930).

Reaction sequence 2:
Step 1: L-Methionine => S-Adenosyl-L-methionine. Orthophosphate + Diphosphate + S-Adenosyl-L-methionine <=> ATP + L-Methionine + H2O (R00177, EC 2.5.1.6). Catalysed by S-adenosylmethionine synthetase: MAT1A (104365786), MAT2B (104368872), MAT2A (116963809).
Step 2: S-Adenosyl-L-methionine => S-Adenosyl-L-homocysteine. S-Adenosyl-L-methionine + DNA cytosine <=> S-Adenosyl-L-homocysteine + 5-Methylcytosine in DNA (R04858, EC 2.1.1.37). Catalysed by DNA (cytosine-5)-methyltransferase 3: DNMT3A (116959991).
Step 3: S-Adenosyl-L-homocysteine => L-Homocysteine. S-Adenosyl-L-homocysteine + H2O <=> Adenosine + L-Homocysteine (R00192, EC 3.13.2.1). Catalysed by adenosylhomocysteinase: AHCY (104363911), AHCYL1 (104364683), AHCYL2 (104365306).
Step 4: L-Serine + L-Homocysteine => L-Cystathionine. L-Serine + L-Homocysteine <=> L-Cystathionine + H2O (R01290, EC 4.2.1.22). Catalysed by cystathionine beta-synthase: 104364286, 104364287.

Reaction sequence 3:
Step 1: Choline => Betaine aldehyde. Choline + Acceptor <=> Betaine aldehyde + Reduced acceptor (R01025, EC 1.1.99.1). Catalysed by choline dehydrogenase: CHDH (104357869).
Step 2: Betaine aldehyde => Betaine. Betaine aldehyde + NAD+ + H2O <=> Betaine + NADH + 2 H+ (R02565, EC 1.2.1.8). Catalysed by aldehyde dehydrogenase family 7 member A1: ALDH7A1 (104360643). Alternatively: Betaine aldehyde + NADP+ + H2O <=> Betaine + NADPH + 2 H+ (R02566, EC 1.2.1.8). Catalysed by aldehyde dehydrogenase family 7 member A1: ALDH7A1.

Reaction sequence 4:
Step 1: Betaine => N,N-Dimethylglycine. Betaine + L-Homocysteine <=> N,N-Dimethylglycine + L-Methionine (R02821, EC 2.1.1.5). Catalysed by betaine-homocysteine S-methyltransferase: 104357116.
Step 2: N,N-Dimethylglycine => Sarcosine. N,N-Dimethylglycine + Tetrahydrofolate + Electron-transferring flavoprotein <=> Sarcosine + 5,10-Methylenetetrahydrofolate + Reduced electron-transferring flavoprotein (R01565, EC 1.5.8.4). Catalysed by dimethylglycine dehydrogenase: DMGDH (104369114).
Step 3: Sarcosine => Glycine. Sarcosine + Tetrahydrofolate + Electron-transferring flavoprotein <=> Glycine + 5,10-Methylenetetrahydrofolate + Reduced electron-transferring flavoprotein (R00611, EC 1.5.8.3). Catalysed by sarcosine dehydrogenase: SARDH (104358507).

Further reactions:
  L-Cystathionine => L-Cysteine. L-Cystathionine + H2O <=> L-Cysteine + Ammonia + 2-Oxobutanoate (R01001, EC 4.4.1.1). Catalysed by cystathionine gamma-lyase: CTH (104364183).
  5-Methyltetrahydrofolate <=> Tetrahydrofolate. 5-Methyltetrahydrofolate + L-Homocysteine <=> Tetrahydrofolate + L-Methionine (R00946, EC 2.1.1.13). Catalysed by 5-methyltetrahydrofolate--homocysteine methyltransferase: MTR (104355782).
  Tetrahydrofolate <=> 5,10-Methylenetetrahydrofolate. [Protein]-S8-aminomethyldihydrolipoyllysine + Tetrahydrofolate <=> Dihydrolipoylprotein + 5,10-Methylenetetrahydrofolate + Ammonia (R04125, EC 2.1.2.10). Catalysed by glycine cleavage system T protein (aminomethyltransferase): AMT (116965454).
  5,10-Methylenetetrahydrofolate => 5-Methyltetrahydrofolate. 5-Methyltetrahydrofolate + NADP+ <=> 5,10-Methylenetetrahydrofolate + NADPH + H+ (R01224, EC 1.5.1.53). Catalysed by methylenetetrahydrofolate reductase (NADPH): MTHFR (104368439).
  5,10-Methylenetetrahydrofolate <=> Dihydrofolate. dUMP + 5,10-Methylenetetrahydrofolate <=> Dihydrofolate + dTMP (R02101, EC 2.1.1.45). Catalysed by thymidylate synthase: TYMS (104365488).
  Dihydrofolate <=> Tetrahydrofolate. Tetrahydrofolate + NAD+ <=> Dihydrofolate + NADH + H+ (R00936, EC 1.5.1.3). Catalysed by dihydrofolate reductase: DHFR (104357780).
  Dihydrofolate <=> Tetrahydrofolate. Tetrahydrofolate + NADP+ <=> Dihydrofolate + NADPH + H+ (R00939, EC 1.5.1.3). Catalysed by dihydrofolate reductase: DHFR.
  5,10-Methenyltetrahydrofolate => Folinic acid. Folinic acid <=> 5,10-Methenyltetrahydrofolate + H2O (R02300, EC 2.1.2.10). Catalysed by glycine cleavage system T protein (aminomethyltransferase): AMT.
  Folinic acid => 5,10-Methenyltetrahydrofolate. ATP + Folinic acid + H+ <=> ADP + Orthophosphate + 5,10-Methenyltetrahydrofolate (R02301, EC 6.3.3.2). Catalysed by 5-formyltetrahydrofolate cyclo-ligase: MTHFS (104358308).
  5,10-Methenyltetrahydrofolate <=> 5-Formiminotetrahydrofolate. 5-Formiminotetrahydrofolate + H+ <=> 5,10-Methenyltetrahydrofolate + Ammonia (R02302, EC 4.3.1.4). Catalysed by glutamate formiminotransferase / formiminotetrahydrofolate cyclodeaminase: FTCD (116965208).
  5-Formiminotetrahydrofolate <=> Tetrahydrofolate. 5-Formiminotetrahydrofolate + L-Glutamate <=> Tetrahydrofolate + N-Formimino-L-glutamate (R02287, EC 2.1.2.5). Catalysed by glutamate formiminotransferase / formiminotetrahydrofolate cyclodeaminase: FTCD.
  5,10-Methenyltetrahydrofolate => Tetrahydrofolate. 5'-Phosphoribosylglycinamide + 5,10-Methenyltetrahydrofolate + H2O <=> 5'-Phosphoribosyl-N-formylglycinamide + Tetrahydrofolate (R04326, EC 2.1.2.2). Catalysed by phosphoribosylamine--glycine ligase / phosphoribosylglycinamide formyltransferase / phosphoribosylformylglycinamidine cyclo-ligase: GART (104361255), 104361256.
  Folinic acid => Tetrahydrofolate. Folinic acid + L-Glutamate <=> Tetrahydrofolate + N-Formyl-L-glutamate (R03189, EC 2.1.2.5). Catalysed by glutamate formiminotransferase / formiminotetrahydrofolate cyclodeaminase: FTCD.
  10-Formyltetrahydrofolate => Tetrahydrofolate. 10-Formyltetrahydrofolate + NADP+ + H2O <=> Tetrahydrofolate + CO2 + NADPH + H+ (R00941, EC 1.5.1.6). Catalysed by formyltetrahydrofolate dehydrogenase: ALDH1L2 (104359730).
  10-Formyltetrahydrofolate <=> Tetrahydrofolate. 10-Formyltetrahydrofolate + 5'-Phosphoribosylglycinamide <=> Tetrahydrofolate + 5'-Phosphoribosyl-N-formylglycinamide (R04325, EC 2.1.2.2). Catalysed by phosphoribosylamine--glycine ligase / phosphoribosylglycinamide formyltransferase / phosphoribosylformylglycinamidine cyclo-ligase: GART, 104361256.
  10-Formyltetrahydrofolate <=> Tetrahydrofolate. 10-Formyltetrahydrofolate + 1-(5'-Phosphoribosyl)-5-amino-4-imidazolecarboxamide <=> Tetrahydrofolate + 1-(5'-Phosphoribosyl)-5-formamido-4-imidazolecarboxamide (R04560, EC 2.1.2.3). Catalysed by phosphoribosylaminoimidazolecarboxamide formyltransferase / IMP cyclohydrolase: ATIC (104365508).
  Glycine + S-Adenosyl-L-methionine => Sarcosine + S-Adenosyl-L-homocysteine. S-Adenosyl-L-methionine + Glycine <=> S-Adenosyl-L-homocysteine + Sarcosine (R00367, EC 2.1.1.20). Catalysed by glycine N-methyltransferase: GNMT (116962039).
  Folate => Tetrahydrofolate. Tetrahydrofolate + 2 NAD+ <=> Folate + 2 NADH + 2 H+ (R00937, EC 1.5.1.3). Catalysed by dihydrofolate reductase: DHFR.
  Folate => Tetrahydrofolate. Tetrahydrofolate + 2 NADP+ <=> Folate + 2 NADPH + 2 H+ (R00940, EC 1.5.1.3). Catalysed by dihydrofolate reductase: DHFR.
  Folate <=> Dihydrofolate. Dihydrofolate + NAD+ <=> Folate + NADH + H+ (R02235, EC 1.5.1.3). Catalysed by dihydrofolate reductase: DHFR.
  Folate <=> Dihydrofolate. Dihydrofolate + NADP+ <=> Folate + NADPH + H+ (R02236, EC 1.5.1.3). Catalysed by dihydrofolate reductase: DHFR.

Other genes on the map:
  GLDC (104360887): glycine dehydrogenase (decarboxylating), mitochondrial isoform X2 [K00281; EC 1.4.4.2]
  DLD (104364932): dihydrolipoyl dehydrogenase, mitochondrial [K00382; EC 1.8.1.4]
  GCSH (104365529): glycine cleavage system H protein, mitochondrial [K02437]

The pathway described above: One carbon pool by folate - Tyto alba (Barn owl)
KEGG pathway tala00670
Class: Metabolism > Metabolism of cofactors and vitamins

Modules complete in this genome:
  Methionine degradation (M00035)
  C1-unit interconversion, eukaryotes (M00141)
  Cysteine biosynthesis, homocysteine + serine => cysteine (M00338)
  Betaine biosynthesis, choline => betaine (M00555)
  Glycine cleavage system (M00621)
  Betaine metabolism, animals, betaine => glycine (M00974)
